EMBL GEMs Thalassospira australica NP3b2: Membrane bioenergetics
Organism: Thalassospira australica NP3b2
3 reactions and 1 gene.
The model file names no subsystems; reactions are grouped by the subsystem or pathway that their identifiers have in BiGG, VMH, KEGG or MetaCyc, so a group may be only a fragment of its pathway.

- FMN + H+ + Nicotinamide adenine dinucleotide phosphate - reduced → Nicotinamide adenine dinucleotide phosphate + Flavin mononucleotide reduced in the cytosol. FMN reductase  NADPH dependent, no gene assigned.
- 4 H+ [cytosol] + 0.5 O2 [cytosol] + Menaquinol 7 [cytosol] → H2O [cytosol] + 4 H+ [extracellular space] + Menaquinone 7 [cytosol]. Menauinol oxidase  72 protons, no gene assigned.
- H+ + Nicotinamide adenine dinucleotide - reduced + Menaquinone 7 → Nicotinamide adenine dinucleotide + Menaquinol 7 in the cytosol. NADH dehydrogenase  Menaquinone 7  no proton, encoded by WP_033067403.1.